Methionine Metabolism in Lawsonella clevelandensis X1036
Subsystem of EMBL GEMs Lawsonella clevelandensis X1036, a genome-scale metabolic model of Lawsonella clevelandensis X1036. It holds 12 reactions and 7 genes.
The model file names no subsystems; reactions are grouped by the subsystem or pathway that their identifiers have in BiGG, VMH, KEGG or MetaCyc, so a group may be only a fragment of its pathway.

1. Homoserine O trans acetylase, EC 2.3.1.31
   Acetyl-CoA + L-Homoserine <-> Coenzyme A + O Acetyl L homoserine  (cytosol)
   Genes: metX [WP_063665778_1]

2. Metb1, EC 2.5.1.48
   L-Cysteine + O Acetyl L homoserine -> Acetate + L-Cystathionine + H+  (cytosol)

3. Cystathionine b-lyase, EC 4.4.1.8
   L-Cystathionine + H2O -> L-Homocysteine + Ammonium + Pyruvate  (cytosol)
   Genes: IY73_RS05940 [WP_053979072_1]

4. Adenosylhomocysteinase, EC 3.3.1.1
   S-Adenosyl-L-homocysteine + H2O <-> Adenosine + L-Homocysteine  (cytosol)
   Genes: ahcY [WP_053962309_1]

5. Homocysteine S-methyltransferase, EC 2.1.1.10
   S-Adenosyl-L-methionine + L-Homocysteine -> S-Adenosyl-L-homocysteine + H+ + L-Methionine  (cytosol)
   Genes: WP_082345356.1

6. Cytosine 5 methyltransferase, EC 2.1.1.37
   S-Adenosyl-L-methionine + Cytosine <-> S-Adenosyl-L-homocysteine + H+ + 5-Methylcytosine  (cytosol)

7. Methionine adenosyltransferase, EC 2.5.1.6
   ATP + H2O + L-Methionine -> S-Adenosyl-L-methionine + Phosphate + Diphosphate  (cytosol)
   Genes: WP_082345251.1

8. Methionine oxidation (spontaneous)
   Hydrogen peroxide + L-Methionine -> H2O + L-Methionine Sulfoxide  (cytosol)
   Genes: none (spontaneous)

9. L-methionine-S-oxide reductase, EC 1.8.4.14
   L-Methionine Sulfoxide + Reduced thioredoxin -> H2O + L-Methionine + Oxidized thioredoxin  (cytosol)
   Genes: msrB [WP_053962381_1]

10. Methionine oxidation 2 (spontaneous)
   Hydrogen peroxide + L-Methionine -> H2O + L-methionine-R-sulfoxide  (cytosol)
   Genes: none (spontaneous)

11. L-methionine-R-sulfoxide reductase, EC 1.8.4.14
   L-methionine-R-sulfoxide + Reduced thioredoxin -> H2O + L-Methionine + Oxidized thioredoxin  (cytosol)
   Genes: msrB [WP_053962381_1]

12. Methionine synthase, EC 2.1.1.13
   5-Methyltetrahydrofolate + L-Homocysteine -> H+ + L-Methionine + 5,6,7,8-Tetrahydrofolate  (cytosol)
   Genes: WP_053978638.1